NADH dehydrogenase in Hyperthermus butylicus DSM 5456

Genome GCF_000015145.1 (Crenarchaeota); 9 of 15 orthologous groups present.

- NuoB, NADH:ubiquinone oxidoreductase 20 kD subunit (chain B) or related Fe-S oxidoreductase (COG0377; EC 7.1.1.2): HBUT_RS00935 (WP_048061637.1, 207 aa)
  a ubiquinone + NADH + 5 H(+)(in) = a ubiquinol + NAD(+) + 4 H(+)(out)
- NuoD, NADH:ubiquinone oxidoreductase 49 kD subunit (chain D) (COG0649; EC 7.1.1.2): HBUT_RS00950 (WP_011821374.1, 402 aa)
  a ubiquinone + NADH + 5 H(+)(in) = a ubiquinol + NAD(+) + 4 H(+)(out)
- NuoK, NADH:ubiquinone oxidoreductase subunit 11 or 4L (chain K) (COG0713; EC 7.1.1.2): HBUT_RS00970 (WP_153801341.1, 106 aa)
  a ubiquinone + NADH + 5 H(+)(in) = a ubiquinol + NAD(+) + 4 H(+)(out)
- NuoA, NADH:ubiquinone oxidoreductase subunit 3 (chain A) (COG0838; EC 7.1.1.2): HBUT_RS00930 (WP_011821371.1, 124 aa)
  a ubiquinone + NADH + 5 H(+)(in) = a ubiquinol + NAD(+) + 4 H(+)(out)
- NuoC, NADH:ubiquinone oxidoreductase 27 kD subunit (chain C) (COG0852; EC 7.1.1.2): HBUT_RS00945 (WP_011821373.1, 174 aa)
  a ubiquinone + NADH + 5 H(+)(in) = a ubiquinol + NAD(+) + 4 H(+)(out)
- NuoH, NADH:ubiquinone oxidoreductase subunit 1 (chain H) (COG1005; EC 7.1.1.2): HBUT_RS00955 (WP_011821375.1, 262 aa), HBUT_RS09955 (WP_052287728.1, 81 aa)
  a ubiquinone + NADH + 5 H(+)(in) = a ubiquinol + NAD(+) + 4 H(+)(out)
- NuoN, NADH:ubiquinone oxidoreductase subunit 2 (chain N) (COG1007; EC 7.1.1.2): HBUT_RS00985 (WP_011821381.1, 482 aa)
  a ubiquinone + NADH + 5 H(+)(in) = a ubiquinol + NAD(+) + 4 H(+)(out)
- NuoL, Membrane H+-translocase/NADH:ubiquinone oxidoreductase subunit 5 (chain L)/Multisubunit Na+/H+ antiporter, MnhA subunit (COG1009; EC 7.1.1.2): HBUT_RS00980 (WP_011821380.1, 654 aa)
  a ubiquinone + NADH + 5 H(+)(in) = a ubiquinol + NAD(+) + 4 H(+)(out)
- NuoI, Formate hydrogenlyase subunit 6/NADH:ubiquinone oxidoreductase 23 kD subunit (chain I) (COG1143; EC 7.1.1.2): HBUT_RS00960 (WP_011821376.1, 181 aa), HBUT_RS03420 (WP_011821832.1, 660 aa), HBUT_RS03980 (WP_011821929.1, 494 aa)
  a ubiquinone + NADH + 5 H(+)(in) = a ubiquinol + NAD(+) + 4 H(+)(out)
Not found in this genome: NuoJ (COG0839), NuoM (COG1008), NuoG (COG1034), NuoF (COG1894), NuoE (COG1905), NDUFA12 (COG3761)
